Acarbose and validamycin biosynthesis - Aureibaculum algae
KEGG pathway fbe00525
Organism: Aureibaculum algae (Prokaryotes > Bacteria > Bacteroidota > Aureibaculum)
Genes are placed on KEGG's reference pathway by orthology. The organism may not use every step.
Class: Metabolism > Biosynthesis of other secondary metabolites

Reactions:
* D-Glucose 1-phosphate => dTDP-glucose. dTTP + D-Glucose 1-phosphate <=> Diphosphate + dTDP-glucose (R02328, EC 2.7.7.24). Catalysed by glucose-1-phosphate thymidylyltransferase: rfbA (FF125_01520), FF125_21220.
* dTDP-glucose => dTDP-4-oxo-6-deoxy-D-glucose. dTDP-glucose <=> dTDP-4-oxo-6-deoxy-D-glucose + H2O (R06513, EC 4.2.1.46). Catalysed by dTDP-glucose 4,6-dehydratase: rfbB (FF125_00665).

Compounds on the reference map, across all species:
D-Glucose 1-phosphate; dTDP-glucose; dTDP-4-amino-4,6-dideoxy-D-glucose; Acarbose; dTDP-4-oxo-6-deoxy-D-glucose; Validamycin A; 2-epi-5-epi-Valiolone; 2-epi-5-epi-Valiolone 7-phosphate; 5-epi-Valiolone 7-phosphate; 5-epi-Valiolone; 2-Keto-5-epi-valiolone; Valienone; Valienone 7-phosphate; Salbostatin; Cetoniacytone A; Validoxylamine A; alpha-D-Sedoheptulopyranose 7-phosphate; Acarbose 7IV-phosphate; 5-epi-Valiolol 7-phosphate; 1-epi-Valienol 7-phosphate; 1,7-Diphospho-1-epi-valienol; NDP-1-epi-valienol 7-phosphate; dTDP-acarviose-7-phosphate; 1-epi-Valienol 1-phosphate; NDP-1-epi-valienol; Salbostatin 6'-phosphate; Validamine 7-phosphate; Validone 7-phosphate; Validoxylamine A 7'-phosphate; 2-Amino-5-epi-valiolone; 2-Aminovalienone; Cetoniacytone B; Validamycin B; Valienol 1-phosphate; GDP-valienol; Valienol 7-phosphate

Related pathways:
* Pentose phosphate pathway; Amino sugar and nucleotide sugar metabolism
